Phylloquinone biosynthesis

Organism: Phoenix dactylifera
Source: Plant Reactome R-PDA-1119498; GO: phylloquinone biosynthetic process (GO:0042372)

Inferred computationally, by protein orthology, from the curated rice pathway; names of forms and residue numbers follow that pathway's proteins.

Part of: Cofactor biosyntheses

Steps:

Step 1. isochorismate synthase, plastid
Inputs: CRSM
Outputs: isochorismate
Location: plastid stroma
Enzyme or catalyst: PDK_30s782381g002, isochorismate synthase activity (EC 5.4.4.2)
Where:
  CRSM = chorismic acid
  isochorismate = isochorismic acid

Participating genes (1): PDK_30s782381g002